O-Antigen nucleotide sugar biosynthesis - Chryseobacterium sp. StRB126
KEGG pathway chz00541
Organism: Chryseobacterium sp. StRB126 (Prokaryotes > Bacteria > Bacteroidota > Chryseobacterium)
Derived from the reference map by orthology, which does not show that the pathway is active here.
Class: Metabolism > Glycan biosynthesis and metabolism

[CMP-KDO biosynthesis, ribulose-5P => CMP-KDO (module M00063, complete in this genome)]
(1) D-Ribulose 5-phosphate <=> D-Arabinose 5-phosphate. D-Arabinose 5-phosphate <=> D-Ribulose 5-phosphate (R01530, EC 5.3.1.13). Catalysed by arabinose-5-phosphate isomerase: CHSO_2972.
(2) D-Arabinose 5-phosphate => 3-Deoxy-D-manno-octulosonate 8-phosphate. 3-Deoxy-D-manno-octulosonate 8-phosphate + Orthophosphate <=> Phosphoenolpyruvate + D-Arabinose 5-phosphate + H2O (R03254, EC 2.5.1.55). Catalysed by 2-dehydro-3-deoxyphosphooctonate aldolase (KDO 8-P synthase): kdsA (CHSO_2710).
(3) 3-Deoxy-D-manno-octulosonate 8-phosphate => 3-Deoxy-D-manno-octulosonate. 3-Deoxy-D-manno-octulosonate 8-phosphate + H2O <=> 3-Deoxy-D-manno-octulosonate + Orthophosphate (R03350, EC 3.1.3.45). Catalysed by 3-deoxy-D-manno-octulosonate 8-phosphate phosphatase (KDO 8-P phosphatase): CHSO_0559.
(4) 3-Deoxy-D-manno-octulosonate => CMP-3-deoxy-D-manno-octulosonate. CTP + 3-Deoxy-D-manno-octulosonate <=> Diphosphate + CMP-3-deoxy-D-manno-octulosonate (R03351, EC 2.7.7.38). Catalysed by 3-deoxy-manno-octulosonate cytidylyltransferase (CMP-KDO synthetase): CHSO_2738.

[dTDP-L-Rha biosynthesis, Glc-1P => dTDP-L-Rha (module M00793, complete in this genome)]
(1) D-Glucose 1-phosphate => dTDP-glucose. dTTP + D-Glucose 1-phosphate <=> Diphosphate + dTDP-glucose (R02328, EC 2.7.7.24). Catalysed by glucose-1-phosphate thymidylyltransferase: CHSO_0182.
(2) dTDP-glucose => dTDP-4-oxo-6-deoxy-D-glucose. dTDP-glucose <=> dTDP-4-oxo-6-deoxy-D-glucose + H2O (R06513, EC 4.2.1.46). Catalysed by dTDP-glucose 4,6-dehydratase: CHSO_0180.
(3) dTDP-4-oxo-6-deoxy-D-glucose <=> dTDP-4-dehydro-beta-L-rhamnose (R06514, EC 5.1.3.13). Catalysed by dTDP-4-dehydrorhamnose 3,5-epimerase: CHSO_3989.
(4) dTDP-4-dehydro-beta-L-rhamnose => dTDP-L-rhamnose. dTDP-L-rhamnose + NADP+ <=> dTDP-4-dehydro-beta-L-rhamnose + NADPH + H+ (R02777, EC 1.1.1.133). Catalysed by dTDP-4-dehydrorhamnose reductase: CHSO_4620.

[UDP-ManNAc3NAcA biosynthesis, UDP-GlcNAc => UDP-ManNAc3NAcA (module M01035, partly present)]
(1) UDP-N-acetyl-alpha-D-glucosamine => UDP-N-acetyl-2-amino-2-deoxy-D-glucuronate. UDP-N-acetyl-alpha-D-glucosamine + 2 NAD+ + H2O <=> UDP-N-acetyl-2-amino-2-deoxy-D-glucuronate + 2 NADH + 2 H+ (R00421, EC 1.1.1.136). Catalysed by UDP-N-acetyl-D-glucosamine/UDP-N-acetyl-D-galactosamine dehydrogenase: CHSO_4004.
(2) UDP-N-acetyl-2-amino-2-deoxy-D-glucuronate => UDP-2-acetamido-2-deoxy-alpha-D-ribo-hex-3-uluronate. Reaction R10140. No gene is listed for this step.
(3) UDP-2-acetamido-2-deoxy-alpha-D-ribo-hex-3-uluronate => UDP-2-acetamido-3-amino-2,3-dideoxy-alpha-D-glucuronate. UDP-2-acetamido-2-deoxy-alpha-D-ribo-hex-3-uluronate + L-Glutamate <=> UDP-2-acetamido-3-amino-2,3-dideoxy-alpha-D-glucuronate + 2-Oxoglutarate (R10141, EC 2.6.1.98). Catalysed by UDP-2-acetamido-2-deoxy-ribo-hexuluronate aminotransferase: degT2 (CHSO_1825).
(4) UDP-2-acetamido-3-amino-2,3-dideoxy-alpha-D-glucuronate => UDP-2,3-diacetamido-2,3-dideoxy-alpha-D-glucuronate. Acetyl-CoA + UDP-2-acetamido-3-amino-2,3-dideoxy-alpha-D-glucuronate <=> CoA + UDP-2,3-diacetamido-2,3-dideoxy-alpha-D-glucuronate (R10100, EC 2.3.1.201). Catalysed by UDP-2-acetamido-3-amino-2,3-dideoxy-glucuronate N-acetyltransferase: CHSO_0187.
(5) UDP-2,3-diacetamido-2,3-dideoxy-alpha-D-glucuronate => UDP-2,3-diacetamido-2,3-dideoxy-alpha-D-mannuronate. Reaction R09600. No gene is listed for this step.

[Further reactions]
* UDP-glucose => UDP-glucuronate. UDP-glucose + H2O + 2 NAD+ <=> UDP-glucuronate + 2 NADH + 2 H+ (R00286, EC 1.1.1.22). Catalysed by UDPglucose 6-dehydrogenase: CHSO_0179.
* UDP-N-acetyl-D-galactosamine => UDP-N-acetyl-D-galactosaminuronic acid. UDP-N-acetyl-D-galactosamine + 2 NAD+ + H2O <=> UDP-N-acetyl-D-galactosaminuronic acid + 2 NADH + 2 H+ (R06894, EC 1.1.1.-). Catalysed by UDP-N-acetyl-D-glucosamine/UDP-N-acetyl-D-galactosamine dehydrogenase: CHSO_4004.
* D-Mannose 1-phosphate <=> GDP-mannose. GTP + D-Mannose 1-phosphate <=> Diphosphate + GDP-mannose (R00885, EC 2.7.7.13). Catalysed by mannose-1-phosphate guanylyltransferase: manC (CHSO_0501).

[Modules complete in this genome]
* CMP-KDO biosynthesis, ribulose-5P => CMP-KDO (M00063)
* dTDP-L-Rha biosynthesis, Glc-1P => dTDP-L-Rha (M00793)
